Organism: Aptenodytes patagonicus. Proteins placed by automatic annotation (unreviewed entries).

Sub-pathway: hypotaurine from L-cysteine
Step 1 of 2: cysteine dioxygenase (EC 1.13.11.20). Genes: CDO1 (FQA23_0012599, A0A8J4PHF2)
  L-cysteine + O2 = 3-sulfino-L-alanine + H(+) [RHEA:20441]

Pathway: taurine biosynthesis (organosulfur biosynthesis) in Aptenodytes patagonicus.
